vernolate biosynthesis II

Organism: Beta vulgaris subsp. vulgaris
Source: SugarbeetCyc enzyme list, placed on PMN pathways by enzyme name (computationally predicted pathway/genome database)

Identifier: PWY-7634
Synonyms: vernolic acid biosynthesis II
Pathway class: Vernolate Biosynthesis
Linked pathways: a [glycerolipid]-linoleate -> linoleate biosynthesis I (plants)
Expected taxonomic range: Viridiplantae
Expected taxonomic range: Viridiplantae
References: PMID 8267615, 8489257, 11842164, 9572738

Summary (from the reference record of this pathway):
General Background Vernolate (vernolic acid) is an unusual fatty acid with an 18-carbon chain that contains a cis double bond at position 9 and an epoxy group at positions 12-13. This unusual fatty acid is found in high concentration (from 60 up to 75%) in seed oils of several Asteraceae genera, including Stokesia, Vernonia, and Crepis [PMID 7033990], as well as certain Euphorbiaceae species such as Euphorbia lagascae and Bernardia pulchella. Small amount of vernolate and related epoxy fatty acids are also found in Avena sativa (white oat) [PMID 18707115]. Epoxy fatty acids are valuable products and are widely used as plastisizers. The ability of the epoxy group to crosslink makes vernolate-containing oils useful in adhesives and coating materials such as paint. It can also be used as a precursor of monomeric components of nylon-11 and nylon-12. Several types of enzymes have been reported to catalyze the synthesis of vernolate from linoleate. In Crepis palaestina a fatty acid desaturase-like enzyme is responsible for the epoxidation (see vernolate biosynthesis I) [PMID 9572738]. In the plant Euphorbia lagascae two different enzymes have been described - a peroxygenase that can epoxidize free linoleate to generate vernolate [PMID 8267615, 21784965] (see vernolate biosynthesis III), and a cytochrome P450 enzyme (this pathway). About This Pathway The cytochrome P450 has been reported to act on linoleate bound to phosphatidylcholine [PMID 8489257] as well as on free linoleate [PMID 8267615]. A cDNA encoding the enzyme, CYP726A1, was isolated from Euphorbia lagascae and heterologously expressed in yeast, confirming its proposed activity [PMID 11842164]. Its epoxygenase activity was demonstrated in an in vitro enzyme assay with the labeled substrate sn-1-palmitoyl-sn-2-[1[14C]linoleoyl-phosphatidylcholine. The epoxygenase activity was also demonstrated in an in vivo assay of the transgenic yeast cells when the growth medium was supplied with either linoleate or α-linolenate [PMID 11842164].

Steps:
1. 1-palmitoyl-2-linoleoyl-phosphatidylcholine + a reduced [NADPH-hemoprotein reductase] + dioxygen => 1-palmitoyl-2-vernoloyl-phosphatidylcholine + an oxidized [NADPH-hemoprotein reductase] + H2O (EC 1.14.14.M33; RXN-11671)
   enzyme: linoleate epoxidase, encoded by BV8_200360_GPTI, BV1_001290_EDFK, BV4_094900_WSIP, BV3_057000_KOIZ, BV6_131850_TXHN, BV6_137960_FWDT, BV6_137970_ZWEQ

Genes (7): BV8_200360_GPTI, BV1_001290_EDFK, BV4_094900_WSIP, BV3_057000_KOIZ, BV6_131850_TXHN, BV6_137960_FWDT, BV6_137970_ZWEQ
